Organism: Oryza sativa japonica
Source: OryzaCyc PMN 17 (computationally predicted pathway/genome database)

Steps:
1. 2 ATP + L-glutamine + hydrogen carbonate + H2O => L-glutamate + carbamoyl phosphate + 2 ADP + phosphate + 2 H+ (EC 6.3.5.5)
   enzyme: carbamoyl-phosphate synthase (glutamine-hydrolyzing), encoded by Os02g0708100, Os01g0570700
2. L-aspartate + carbamoyl phosphate => H+ + N-carbamoyl-L-aspartate + phosphate (EC 2.1.3.2)
   enzyme: aspartate carbamoyltransferase, encoded by Os08g0248800
3. H+ + N-carbamoyl-L-aspartate <=> (S)-dihydroorotate + H2O (EC 3.5.2.3)
   enzyme: dihydroorotase, encoded by Os01g0747500
4. ETR-Quinones + (S)-dihydroorotate [in] => ETR-Quinols + orotate [in] (EC 1.3.5.2)
   enzyme: dihydroorotate dehydrogenase (quinone), encoded by Os04g0676300
5. 5-phospho-α-D-ribose 1-pyrophosphate + orotate <=> orotidine 5'-phosphate + pyrophosphate (EC 2.4.2.10)
   enzyme: orotate phosphoribosyltransferase, encoded by Os01g0951400, Os01g0951200
6. orotidine 5'-phosphate + H+ => UMP + CO2 (EC 4.1.1.23)
   enzyme: orotidine-5'-phosphate decarboxylase, encoded by Os01g0951400, Os01g0951200
7. ATP + UMP => ADP + UDP (EC 2.7.4.22, 2.7.4.14)
   enzyme: UMP kinase, encoded by Os06g0109600, Os04g0105500, Os06g0203500, Os04g0405800, Os02g0778400, Os01g0965400, Os07g0624700
8. ATP + UDP => ADP + UTP (EC 2.7.4.6)
   no enzyme is linked to this step in the database
9. ATP + UTP + L-glutamine + H2O => 2 H+ + ADP + phosphate + CTP + L-glutamate (EC 6.3.4.2)
   enzyme: CTP synthase (glutamine hydrolyzing), encoded by Os12g0556600, Os05g0569700, Os01g0616900, Os05g0573300, Os05g0570400, Os01g0654100

Genes (20): Os02g0708100, Os01g0570700, Os08g0248800, Os01g0747500, Os04g0676300, Os01g0951400, Os01g0951200, Os06g0109600, Os04g0105500, Os06g0203500, Os04g0405800, Os02g0778400, Os01g0965400, Os07g0624700, Os12g0556600, Os05g0569700, Os01g0616900, Os05g0573300, Os05g0570400, Os01g0654100

This is the pathway superpathway of pyrimidine ribonucleotides de novo biosynthesis

Identifier: PWY0-162
Pathway class: Pyrimidine Ribonucleotide De Novo Biosynthesis
Part of: superpathway of pyrimidine deoxyribonucleotides de novo biosynthesis
Sub-pathways: UTP and CTP de novo biosynthesis; UMP biosynthesis I
Linked pathways: CTP -> UTP and CTP dephosphorylation I -> pyrimidine deoxyribonucleotides de novo biosynthesis I; L-aspartate -> L-aspartate biosynthesis; L-glutamine -> L-glutamine biosynthesis I
